N(7)-methylguanine-tRNA biosynthesis in Lampropedia cohaerens

Class: tRNA modification. Proteins placed by automatic annotation (unreviewed entries).

Member: tRNA (guanine(46)-N(7))-methyltransferase (EC 2.1.1.33). Genes: trmB (AAV94_04455, A0A0U1Q1I1)
  guanosine(46) in tRNA + S-adenosyl-L-methionine = N(7)-methylguanosine(46) in tRNA + S-adenosyl-L-homocysteine [RHEA:42708]
